# Mettl6
Organism: Mus musculus (translated from human by orthology)
Evidence: text mining, prediction, high-throughput screens or automatic expansion of pathway diagrams; not curated as such by hand
Identifier: Q8BVH9
Protein name: tRNA N(3)-cytidine methyltransferase METTL6

Text-mined or predicted regulation:
- Transcription factors without a cited paper, each regulates transcription of Mettl6: Ctcf, Egr1, Esr1, Ets1, Fos, Gata2, Gata3, Hnf4a, Mitf, Sox2, Stat1 [PAZAR, DoRothEA confidence D]; Gabpa [ENCODE-proximal]; Znf592 [ReMap, DoRothEA confidence D]